Pathway: Monobactam biosynthesis - Yersinia hibernica CFS1934
KEGG pathway yhi00261
Organism: Yersinia hibernica CFS1934 (Prokaryotes > Bacteria > Enterobacteria > Yersinia)
The steps and any description are KEGG's general ones. This genome's genes are matched to them by orthology.
Class: Metabolism > Biosynthesis of other secondary metabolites

Reactions
* L-4-Hydroxyphenylglycine + L-Arginine + L-Serine => Nocardicin G. 5 ATP + 3 L-4-Hydroxyphenylglycine + L-Arginine + L-Serine + H2O <=> 5 AMP + 5 Diphosphate + Nocardicin G + L-4-Hydroxyphenylglycyl-L-arginine (R10880). Catalysed by MbtH protein: D5F51_19220.
* L-Aspartate => 4-Phospho-L-aspartate. ATP + L-Aspartate <=> ADP + 4-Phospho-L-aspartate (R00480, EC 2.7.2.4). Catalysed by aspartate kinase: lysC (D5F51_20480); bifunctional aspartokinase / homoserine dehydrogenase 1: D5F51_03590; bifunctional aspartokinase / homoserine dehydrogenase 2: D5F51_00585.
* Sulfate => Adenylyl sulfate. ATP + Sulfate <=> Diphosphate + Adenylyl sulfate (R00529, EC 2.7.7.4). Catalysed by sulfate adenylyltransferase subunit 1: cysN (D5F51_04645); sulfate adenylyltransferase subunit 2: cysD (D5F51_04640).
* Pyruvate + L-Aspartate 4-semialdehyde => (2S,4S)-4-Hydroxy-2,3,4,5-tetrahydrodipicolinate. L-Aspartate 4-semialdehyde + Pyruvate <=> (2S,4S)-4-Hydroxy-2,3,4,5-tetrahydrodipicolinate + H2O (R10147, EC 4.3.3.7). Catalysed by 4-hydroxy-tetrahydrodipicolinate synthase: D5F51_15855, D5F51_11155.
* (2S,4S)-4-Hydroxy-2,3,4,5-tetrahydrodipicolinate => 2,3,4,5-Tetrahydrodipicolinate. 2,3,4,5-Tetrahydrodipicolinate + NAD+ + H2O <=> (2S,4S)-4-Hydroxy-2,3,4,5-tetrahydrodipicolinate + NADH + H+ (R04198, EC 1.17.1.8). Catalysed by 4-hydroxy-tetrahydrodipicolinate reductase: D5F51_03700.
* (2S,4S)-4-Hydroxy-2,3,4,5-tetrahydrodipicolinate => 2,3,4,5-Tetrahydrodipicolinate. 2,3,4,5-Tetrahydrodipicolinate + NADP+ + H2O <=> (2S,4S)-4-Hydroxy-2,3,4,5-tetrahydrodipicolinate + NADPH + H+ (R04199, EC 1.17.1.8). Catalysed by 4-hydroxy-tetrahydrodipicolinate reductase: D5F51_03700.
* Tabtoxinine-beta-lactam => N1-Acetyl-tabtoxinine-beta-lactam. Acetyl-CoA + Tabtoxinine-beta-lactam <=> CoA + N1-Acetyl-tabtoxinine-beta-lactam (R10893, EC 2.3.1.-). Catalysed by acetyltransferase: D5F51_01490.

Other genes on the map
* asd (D5F51_21230): aspartate-semialdehyde dehydrogenase [K00133; EC 1.2.1.11]
